Regulon: LOC107409571 targets
Species: Ziziphus jujuba
Database: PlantRegMap
Method: promoter scan with the factor's binding motif, no further support

Genes with the motif in their promoter (1756):
LOC107403243, LOC107403285, LOC107403306, LOC107403323, LOC107403329, LOC107403333, LOC107403370, LOC107403418, LOC107403460, LOC107403488, LOC107403522, LOC107403526, LOC107403533, LOC107403538, LOC107403549, LOC107403563, LOC107403580, LOC107403586, LOC107403675, LOC107403725, LOC107403730, LOC107403746, LOC107403749, LOC107403757, LOC107403773,
LOC107403821, LOC107403824, LOC107403840, LOC107403871, LOC107403876, LOC107403880, LOC107403886, LOC107403921, LOC107403936, LOC107403940, LOC107403964, LOC107403993, LOC107404024, LOC107404027, LOC107404040, LOC107404073, LOC107404087, LOC107404118, LOC107404164, LOC107404192, LOC107404194, LOC107404197, LOC107404208, LOC107404211, LOC107404235,
LOC107404266, LOC107404267, LOC107404276, LOC107404292, LOC107404315, LOC107404329, LOC107404337, LOC107404382, LOC107404397, LOC107404416, LOC107404417, LOC107404433, LOC107404455, LOC107404464, LOC107404470, LOC107404496, LOC107404498, LOC107404559, LOC107404560, LOC107404562, LOC107404599, LOC107404608, LOC107404639, LOC107404705, LOC107404767,
LOC107404769, LOC107404782, LOC107404791, LOC107404795, LOC107404796, LOC107404816, LOC107404842, LOC107404851, LOC107404860, LOC107404873, LOC107404897, LOC107404903, LOC107404912, LOC107404921, LOC107404930, LOC107404933, LOC107404946, LOC107404963, LOC107404992, LOC107405001, LOC107405007, LOC107405010, LOC107405015, LOC107405040, LOC107405086,
LOC107405091, LOC107405102, LOC107405110, LOC107405136, LOC107405137, LOC107405138, LOC107405156, LOC107405177, LOC107405179, LOC107405187, LOC107405199, LOC107405204, LOC107405237, LOC107405288, LOC107405302, LOC107405320, LOC107405322, LOC107405324, LOC107405326, LOC107405332, LOC107405349, LOC107405359, LOC107405388, LOC107405414, LOC107405434,
LOC107405467, LOC107405503, LOC107405536, LOC107405553, LOC107405559, LOC107405586, LOC107405604, LOC107405605, LOC107405606, LOC107405608, LOC107405628, LOC107405635, LOC107405657, LOC107405666, LOC107405671, LOC107405677, LOC107405681, LOC107405686, LOC107405716, LOC107405735, LOC107405743, LOC107405804, LOC107405809, LOC107405821, LOC107405835,
LOC107405847, LOC107405850, LOC107405864, LOC107405903, LOC107405951, LOC107405994, LOC107406019, LOC107406049, LOC107406091, LOC107406104, LOC107406119, LOC107406138, LOC107406146, LOC107406149, LOC107406186, LOC107406215, LOC107406221, LOC107406230, LOC107406253, LOC107406259, LOC107406285, LOC107406347, LOC107406364, LOC107406375, LOC107406432,
LOC107406459, LOC107406497, LOC107406578, LOC107406593, LOC107406617, LOC107406687, LOC107406692, LOC107406720, LOC107406734, LOC107406736, LOC107406793, LOC107406857, LOC107406877, LOC107406882, LOC107406900, LOC107406910, LOC107406919, LOC107406929, LOC107406938, LOC107406954, LOC107406958, LOC107406968, LOC107406975, LOC107406984, LOC107407015,
LOC107407107, LOC107407120, LOC107407143, LOC107407147, LOC107407150, LOC107407158, LOC107407161, LOC107407167, LOC107407170, LOC107407178, LOC107407188, LOC107407244, LOC107407257, LOC107407259, LOC107407289, LOC107407327, LOC107407356, LOC107407357, LOC107407376, LOC107407395, LOC107407404, LOC107407414, LOC107407430, LOC107407456, LOC107407459,
LOC107407465, LOC107407488, LOC107407490, LOC107407491, LOC107407495, LOC107407500, LOC107407523, LOC107407525, LOC107407545, LOC107407555, LOC107407561, LOC107407562, LOC107407590, LOC107407640, LOC107407649, LOC107407760, LOC107407774, LOC107407817, LOC107407826, LOC107407834, LOC107407839, LOC107407840, LOC107407848, LOC107407850, LOC107407851,
LOC107407853, LOC107407860, LOC107407884, LOC107407885, LOC107407887, LOC107407895, LOC107407931, LOC107407936, LOC107407944, LOC107407955, LOC107407959, LOC107407971, LOC107407978, LOC107407980, LOC107407986, LOC107407997, LOC107408026, LOC107408055, LOC107408087, LOC107408116, LOC107408125, LOC107408140, LOC107408164, LOC107408184, LOC107408226,
LOC107408227, LOC107408244, LOC107408260, LOC107408261, LOC107408281, LOC107408298, LOC107408315, LOC107408348, LOC107408364, LOC107408366, LOC107408396, LOC107408405, LOC107408406, LOC107408413, LOC107408415, LOC107408420, LOC107408453, LOC107408454, LOC107408473, LOC107408500, LOC107408533, LOC107408551, LOC107408552, LOC107408559, LOC107408569,
LOC107408573, LOC107408603, LOC107408624, LOC107408626, LOC107408639, LOC107408667, LOC107408686, LOC107408696, LOC107408698, LOC107408699, LOC107408702, LOC107408704, LOC107408737, LOC107408743, LOC107408749, LOC107408754, LOC107408765, LOC107408788, LOC107408795, LOC107408796, LOC107408802, LOC107408817, LOC107408820, LOC107408824, LOC107408838,
LOC107408843, LOC107408880, LOC107408892, LOC107408899, LOC107408908, LOC107408910, LOC107408922, LOC107408970, LOC107408971, LOC107408981, LOC107408985, LOC107409020, LOC107409105, LOC107409116, LOC107409157, LOC107409165, LOC107409170, LOC107409174, LOC107409197, LOC107409209, LOC107409219, LOC107409243, LOC107409249, LOC107409253, LOC107409263,
LOC107409264, LOC107409268, LOC107409273, LOC107409294, LOC107409310, LOC107409311, LOC107409336, LOC107409343, LOC107409354, LOC107409386, LOC107409388, LOC107409421, LOC107409455, LOC107409488, LOC107409494, LOC107409501, LOC107409515, LOC107409521, LOC107409532, LOC107409561, LOC107409567, LOC107409581, LOC107409590, LOC107409651, LOC107409666,
LOC107409681, LOC107409685, LOC107409690, LOC107409698, LOC107409702, LOC107409742, LOC107409771, LOC107409799, LOC107409838, LOC107409852, LOC107409874, LOC107409896, LOC107409911, LOC107409938, LOC107409962, LOC107410009, LOC107410028, LOC107410046, LOC107410063, LOC107410072, LOC107410102, LOC107410165, LOC107410176, LOC107410180, LOC107410221,
LOC107410226, LOC107410228, LOC107410250, LOC107410263, LOC107410267, LOC107410290, LOC107410341, LOC107410354, LOC107410368, LOC107410373, LOC107410374, LOC107410403, LOC107410406, LOC107410420, LOC107410421, LOC107410424, LOC107410439, LOC107410451, LOC107410493, LOC107410525, LOC107410540, LOC107410564, LOC107410580, LOC107410584, LOC107410649,
LOC107410678, LOC107410681, LOC107410682, LOC107410683, LOC107410711, LOC107410718, LOC107410827, LOC107410844, LOC107410847, LOC107410848, LOC107410855, LOC107410891, LOC107410893, LOC107410907, LOC107410937, LOC107410991, LOC107411003, LOC107411043, LOC107411060, LOC107411062, LOC107411078, LOC107411107, LOC107411112, LOC107411144, LOC107411148,
LOC107411183, LOC107411194, LOC107411199, LOC107411204, LOC107411212, LOC107411227, LOC107411234, LOC107411259, LOC107411276, LOC107411294, LOC107411333, LOC107411339, LOC107411356, LOC107411369, LOC107411415, LOC107411424, LOC107411426, LOC107411448, LOC107411495, LOC107411511, LOC107411523, LOC107411534, LOC107411535, LOC107411569, LOC107411583,
LOC107411596, LOC107411623, LOC107411643, LOC107411644, LOC107411693, LOC107411729, LOC107411735, LOC107411743, LOC107411745, LOC107411754, LOC107411768, LOC107411792, LOC107411793, LOC107411796, LOC107411862, LOC107411876, LOC107411879, LOC107411928, LOC107411943, LOC107411966, LOC107411968, LOC107411979, LOC107411999, LOC107412005, LOC107412076,
LOC107412088, LOC107412103, LOC107412113, LOC107412136, LOC107412146, LOC107412180, LOC107412187, LOC107412208, LOC107412227, LOC107412255, LOC107412264, LOC107412269, LOC107412271, LOC107412287, LOC107412288, LOC107412295, LOC107412299, LOC107412320, LOC107412322, LOC107412325, LOC107412330, LOC107412334, LOC107412339, LOC107412369, LOC107412387,
LOC107412393, LOC107412418, LOC107412421, LOC107412429, LOC107412430, LOC107412436, LOC107412439, LOC107412458, LOC107412478, LOC107412514, LOC107412516, LOC107412518, LOC107412533, LOC107412545, LOC107412587, LOC107412609, LOC107412636, LOC107412654, LOC107412656, LOC107412674, LOC107412678, LOC107412685, LOC107412691, LOC107412755, LOC107412773,
LOC107412777, LOC107412780, LOC107412823, LOC107412832, LOC107412834, LOC107412843, LOC107412855, LOC107412857, LOC107412880, LOC107412893, LOC107412929, LOC107412960, LOC107413003, LOC107413041, LOC107413050, LOC107413072, LOC107413103, LOC107413110, LOC107413121, LOC107413189, LOC107413198, LOC107413254, LOC107413260, LOC107413261, LOC107413314,
LOC107413346, LOC107413364, LOC107413373, LOC107413391, LOC107413398, LOC107413410, LOC107413427, LOC107413441, LOC107413448, LOC107413536, LOC107413561, LOC107413575, LOC107413580, LOC107413581, LOC107413633, LOC107413643, LOC107413657, LOC107413692, LOC107413702, LOC107413718, LOC107413797, LOC107413812, LOC107413817, LOC107413820, LOC107413835,
LOC107413839, LOC107413862, LOC107413863, LOC107413914, LOC107413951, LOC107413974, LOC107413994, LOC107414012, LOC107414041, LOC107414053, LOC107414067, LOC107414073, LOC107414103, LOC107414123, LOC107414125, LOC107414149, LOC107414165, LOC107414167, LOC107414169, LOC107414174, LOC107414185, LOC107414193, LOC107414241, LOC107414260, LOC107414279,
LOC107414285, LOC107414310, LOC107414319, LOC107414357, LOC107414358, LOC107414373, LOC107414406, LOC107414410, LOC107414413, LOC107414447, LOC107414456, LOC107414505, LOC107414507, LOC107414512, LOC107414516, LOC107414534, LOC107414541, LOC107414550, LOC107414551, LOC107414569, LOC107414572, LOC107414578, LOC107414588, LOC107414599, LOC107414615,
LOC107414629, LOC107414650, LOC107414659, LOC107414669, LOC107414684, LOC107414691, LOC107414798, LOC107414813, LOC107414888, LOC107414900, LOC107414916, LOC107414952, LOC107414964, LOC107415038, LOC107415064, LOC107415076, LOC107415103, LOC107415160, LOC107415164, LOC107415186, LOC107415193, LOC107415201, LOC107415213, LOC107415217, LOC107415229,
LOC107415235, LOC107415270, LOC107415289, LOC107415308, LOC107415378, LOC107415391, LOC107415432, LOC107415450, LOC107415458, LOC107415473, LOC107415480, LOC107415481, LOC107415491, LOC107415526, LOC107415528, LOC107415535, LOC107415560, LOC107415578, LOC107415602, LOC107415645, LOC107415651, LOC107415659, LOC107415665, LOC107415667, LOC107415673,
LOC107415680, LOC107415683, LOC107415700, LOC107415738, LOC107415762, LOC107415766, LOC107415802, LOC107415805, LOC107415820, LOC107415824, LOC107415847, LOC107415863, LOC107415869, LOC107415876, LOC107415878, LOC107415881, LOC107415898, LOC107415901, LOC107415915, LOC107415920, LOC107415922, LOC107415932, LOC107415944, LOC107415953, LOC107415963,
LOC107415987, LOC107415994, LOC107416003, LOC107416004, LOC107416005, LOC107416032, LOC107416048, LOC107416049, LOC107416054, LOC107416067, LOC107416069, LOC107416082, LOC107416113, LOC107416122, LOC107416125, LOC107416166, LOC107416195, LOC107416278, LOC107416293, LOC107416323, LOC107416379, LOC107416384, LOC107416417, LOC107416424, LOC107416442,
LOC107416457, LOC107416501, LOC107416505, LOC107416510, LOC107416517, LOC107416521, LOC107416527, LOC107416541, LOC107416555, LOC107416593, LOC107416615, LOC107416618, LOC107416673, LOC107416697, LOC107416724, LOC107416740, LOC107416745, LOC107416750, LOC107416767, LOC107416798, LOC107416832, LOC107416862, LOC107416863, LOC107416869, LOC107416877,
LOC107416879, LOC107416898, LOC107416912, LOC107416969, LOC107416972, LOC107416973, LOC107416976, LOC107417003, LOC107417017, LOC107417036, LOC107417048, LOC107417092, LOC107417106, LOC107417109, LOC107417134, LOC107417171, LOC107417179, LOC107417185, LOC107417209, LOC107417252, LOC107417272, LOC107417290, LOC107417343, LOC107417357, LOC107417366,
LOC107417371, LOC107417381, LOC107417386, LOC107417389, LOC107417391, LOC107417398, LOC107417403, LOC107417413, LOC107417430, LOC107417465, LOC107417537, LOC107417548, LOC107417555, LOC107417575, LOC107417578, LOC107417580, LOC107417603, LOC107417608, LOC107417609, LOC107417616, LOC107417662, LOC107417663, LOC107417666, LOC107417670, LOC107417681,
LOC107417691, LOC107417693, LOC107417704, LOC107417705, LOC107417724, LOC107417730, LOC107417732, LOC107417738, LOC107417743, LOC107417749, LOC107417750, LOC107417764, LOC107417766, LOC107417772, LOC107417803, LOC107417811, LOC107417826, LOC107417828, LOC107417832, LOC107417852, LOC107417871, LOC107417892, LOC107417910, LOC107417913, LOC107417949,
LOC107417956, LOC107418049, LOC107418055, LOC107418056, LOC107418067, LOC107418119, LOC107418126, LOC107418165, LOC107418185, LOC107418213, LOC107418233, LOC107418260, LOC107418266, LOC107418267, LOC107418278, LOC107418287, LOC107418294, LOC107418305, LOC107418317, LOC107418326, LOC107418327, LOC107418334, LOC107418342, LOC107418344, LOC107418394,
LOC107418407, LOC107418420, LOC107418435, LOC107418442, LOC107418455, LOC107418479, LOC107418490, LOC107418493, LOC107418506, LOC107418511, LOC107418536, LOC107418548, LOC107418549, LOC107418552, LOC107418557, LOC107418566, LOC107418667, LOC107418694, LOC107418774, LOC107418786, LOC107418791, LOC107418808, LOC107418815, LOC107418821, LOC107418833,
LOC107418845, LOC107418854, LOC107418864, LOC107418871, LOC107418892, LOC107418901, LOC107418920, LOC107418947, LOC107419000, LOC107419009, LOC107419055, LOC107419058, LOC107419059, LOC107419096, LOC107419106, LOC107419177, LOC107419186, LOC107419191, LOC107419195, LOC107419223, LOC107419228, LOC107419229, LOC107419236, LOC107419247, LOC107419263,
LOC107419303, LOC107419333, LOC107419352, LOC107419361, LOC107419369, LOC107419386, LOC107419404, LOC107419495, LOC107419499, LOC107419506, LOC107419557, LOC107419566, LOC107419588, LOC107419595, LOC107419596, LOC107419601, LOC107419628, LOC107419641, LOC107419666, LOC107419680, LOC107419699, LOC107419700, LOC107419755, LOC107419793, LOC107419795,
LOC107419818, LOC107419828, LOC107419851, LOC107419875, LOC107419887, LOC107419892, LOC107419907, LOC107419923, LOC107419945, LOC107419947, LOC107419953, LOC107419976, LOC107419978, LOC107419990, LOC107420009, LOC107420012, LOC107420039, LOC107420043, LOC107420056, LOC107420097, LOC107420130, LOC107420138, LOC107420139, LOC107420144, LOC107420145,
LOC107420172, LOC107420189, LOC107420227, LOC107420231, LOC107420251, LOC107420266, LOC107420273, LOC107420347, LOC107420384, LOC107420396, LOC107420417, LOC107420428, LOC107420431, LOC107420435, LOC107420438, LOC107420466, LOC107420478, LOC107420487, LOC107420496, LOC107420523, LOC107420549, LOC107420559, LOC107420589, LOC107420590, LOC107420597,
LOC107420604, LOC107420661, LOC107420689, LOC107420698, LOC107420730, LOC107420741, LOC107420798, LOC107420806, LOC107420840, LOC107420896, LOC107420951, LOC107421001, LOC107421066, LOC107421069, LOC107421096, LOC107421113, LOC107421144, LOC107421179, LOC107421225, LOC107421272, LOC107421294, LOC107421308, LOC107421343, LOC107421359, LOC107421367,
LOC107421381, LOC107421482, LOC107421497, LOC107421513, LOC107421560, LOC107421563, LOC107421564, LOC107421608, LOC107421625, LOC107421648, LOC107421656, LOC107421657, LOC107421668, LOC107421692, LOC107421701, LOC107421716, LOC107421733, LOC107421758, LOC107421767, LOC107421810, LOC107421821, LOC107421840, LOC107421866, LOC107421882, LOC107421894,
LOC107421904, LOC107421907, LOC107421934, LOC107421936, LOC107421951, LOC107421956, LOC107421982, LOC107422021, LOC107422037, LOC107422072, LOC107422073, LOC107422104, LOC107422119, LOC107422136, LOC107422138, LOC107422171, LOC107422178, LOC107422182, LOC107422194, LOC107422200, LOC107422204, LOC107422205, LOC107422215, LOC107422223, LOC107422245,
LOC107422267, LOC107422306, LOC107422313, LOC107422335, LOC107422351, LOC107422356, LOC107422357, LOC107422363, LOC107422364, LOC107422372, LOC107422396, LOC107422397, LOC107422433, LOC107422453, LOC107422491, LOC107422516, LOC107422576, LOC107422637, LOC107422656, LOC107422664, LOC107422691, LOC107422707, LOC107422710, LOC107422747, LOC107422787,
LOC107422843, LOC107422879, LOC107422883, LOC107422891, LOC107422893, LOC107422911, LOC107422925, LOC107423058, LOC107423070, LOC107423083, LOC107423104, LOC107423108, LOC107423113, LOC107423154, LOC107423169, LOC107423187, LOC107423252, LOC107423308, LOC107423346, LOC107423347, LOC107423363, LOC107423369, LOC107423413, LOC107423416, LOC107423467,
LOC107423496, LOC107423516, LOC107423565, LOC107423566, LOC107423578, LOC107423579, LOC107423679, LOC107423680, LOC107423705, LOC107423714, LOC107423717, LOC107423784, LOC107423786, LOC107423793, LOC107423797, LOC107423815, LOC107423841, LOC107423863, LOC107423893, LOC107423927, LOC107423933, LOC107423952, LOC107423978, LOC107423980, LOC107423981,
LOC107424011, LOC107424023, LOC107424066, LOC107424108, LOC107424115, LOC107424119, LOC107424126, LOC107424198, LOC107424241, LOC107424250, LOC107424252, LOC107424276, LOC107424292, LOC107424300, LOC107424314, LOC107424319, LOC107424336, LOC107424342, LOC107424352, LOC107424402, LOC107424423, LOC107424480, LOC107424483, LOC107424498, LOC107424500,
LOC107424507, LOC107424513, LOC107424529, LOC107424542, LOC107424583, LOC107424595, LOC107424597, LOC107424598, LOC107424617, LOC107424636, LOC107424638, LOC107424674, LOC107424675, LOC107424685, LOC107424693, LOC107424739, LOC107424780, LOC107424788, LOC107424789, LOC107424803, LOC107424810, LOC107424842, LOC107424873, LOC107424878, LOC107424922,
LOC107424927, LOC107424931, LOC107424942, LOC107424943, LOC107424986, LOC107425015, LOC107425023, LOC107425026, LOC107425027, LOC107425030, LOC107425037, LOC107425046, LOC107425058, LOC107425108, LOC107425116, LOC107425123, LOC107425144, LOC107425149, LOC107425164, LOC107425166, LOC107425181, LOC107425185, LOC107425198, LOC107425200, LOC107425237,
LOC107425241, LOC107425261, LOC107425270, LOC107425271, LOC107425286, LOC107425303, LOC107425306, LOC107425312, LOC107425343, LOC107425353, LOC107425368, LOC107425401, LOC107425417, LOC107425423, LOC107425436, LOC107425444, LOC107425452, LOC107425454, LOC107425466, LOC107425519, LOC107425573, LOC107425584, LOC107425585, LOC107425592, LOC107425623,
LOC107425625, LOC107425637, LOC107425655, LOC107425676, LOC107425677, LOC107425695, LOC107425700, LOC107425701, LOC107425711, LOC107425741, LOC107425818, LOC107425821, LOC107425884, LOC107425888, LOC107425923, LOC107425930, LOC107425979, LOC107425984, LOC107425986, LOC107426004, LOC107426009, LOC107426020, LOC107426022, LOC107426029, LOC107426052,
LOC107426055, LOC107426059, LOC107426060, LOC107426062, LOC107426080, LOC107426098, LOC107426099, LOC107426107, LOC107426159, LOC107426166, LOC107426191, LOC107426199, LOC107426204, LOC107426217, LOC107426218, LOC107426223, LOC107426275, LOC107426296, LOC107426305, LOC107426312, LOC107426323, LOC107426334, LOC107426349, LOC107426361, LOC107426384,
LOC107426420, LOC107426441, LOC107426494, LOC107426506, LOC107426534, LOC107426592, LOC107426597, LOC107426614, LOC107426615, LOC107426653, LOC107426654, LOC107426669, LOC107426687, LOC107426733, LOC107426764, LOC107426776, LOC107426803, LOC107426813, LOC107426819, LOC107426833, LOC107426849, LOC107426856, LOC107426864, LOC107426878, LOC107426914,
LOC107426920, LOC107426930, LOC107426947, LOC107426948, LOC107426959, LOC107426967, LOC107427021, LOC107427058, LOC107427078, LOC107427085, LOC107427160, LOC107427280, LOC107427293, LOC107427339, LOC107427348, LOC107427381, LOC107427415, LOC107427445, LOC107427466, LOC107427502, LOC107427519, LOC107427559, LOC107427628, LOC107427647, LOC107427655,
LOC107427690, LOC107427695, LOC107427718, LOC107427745, LOC107427779, LOC107427823, LOC107427861, LOC107427868, LOC107427891, LOC107427895, LOC107427942, LOC107427953, LOC107427958, LOC107427978, LOC107427987, LOC107428006, LOC107428056, LOC107428070, LOC107428076, LOC107428080, LOC107428081, LOC107428112, LOC107428116, LOC107428123, LOC107428126,
LOC107428147, LOC107428157, LOC107428161, LOC107428162, LOC107428195, LOC107428225, LOC107428248, LOC107428303, LOC107428401, LOC107428429, LOC107428470, LOC107428528, LOC107428551, LOC107428562, LOC107428578, LOC107428582, LOC107428610, LOC107428636, LOC107428678, LOC107428706, LOC107428719, LOC107428764, LOC107428782, LOC107428828, LOC107428845,
LOC107428848, LOC107428849, LOC107428851, LOC107428861, LOC107428904, LOC107428926, LOC107428935, LOC107428937, LOC107428969, LOC107428996, LOC107429109, LOC107429167, LOC107429170, LOC107429212, LOC107429220, LOC107429247, LOC107429256, LOC107429284, LOC107429285, LOC107429292, LOC107429301, LOC107429340, LOC107429388, LOC107429421, LOC107429425,
LOC107429440, LOC107429449, LOC107429471, LOC107429492, LOC107429493, LOC107429494, LOC107429545, LOC107429550, LOC107429563, LOC107429565, LOC107429582, LOC107429584, LOC107429600, LOC107429605, LOC107429627, LOC107429632, LOC107429667, LOC107429684, LOC107429689, LOC107429692, LOC107429725, LOC107429750, LOC107429810, LOC107429870, LOC107429884,
LOC107429964, LOC107429974, LOC107430004, LOC107430012, LOC107430020, LOC107430058, LOC107430074, LOC107430078, LOC107430081, LOC107430090, LOC107430106, LOC107430145, LOC107430148, LOC107430184, LOC107430189, LOC107430260, LOC107430276, LOC107430311, LOC107430321, LOC107430344, LOC107430351, LOC107430357, LOC107430371, LOC107430377, LOC107430404,
LOC107430434, LOC107430445, LOC107430607, LOC107430657, LOC107430692, LOC107430722, LOC107430724, LOC107430750, LOC107430800, LOC107430801, LOC107430840, LOC107430881, LOC107430907, LOC107430915, LOC107430916, LOC107430921, LOC107430934, LOC107430953, LOC107430966, LOC107430972, LOC107430979, LOC107430997, LOC107431027, LOC107431029, LOC107431030,
LOC107431041, LOC107431047, LOC107431050, LOC107431051, LOC107431056, LOC107431072, LOC107431085, LOC107431095, LOC107431115, LOC107431125, LOC107431131, LOC107431142, LOC107431145, LOC107431148, LOC107431199, LOC107431224, LOC107431235, LOC107431275, LOC107431288, LOC107431300, LOC107431380, LOC107431392, LOC107431394, LOC107431430, LOC107431437,
LOC107431454, LOC107431473, LOC107431530, LOC107431535, LOC107431536, LOC107431575, LOC107431586, LOC107431599, LOC107431601, LOC107431616, LOC107431629, LOC107431691, LOC107431697, LOC107431716, LOC107431731, LOC107431753, LOC107431758, LOC107431759, LOC107431794, LOC107431819, LOC107431823, LOC107431828, LOC107431831, LOC107431833, LOC107431877,
LOC107431895, LOC107431955, LOC107431973, LOC107431974, LOC107431989, LOC107432027, LOC107432031, LOC107432041, LOC107432048, LOC107432070, LOC107432076, LOC107432084, LOC107432091, LOC107432099, LOC107432141, LOC107432148, LOC107432172, LOC107432173, LOC107432177, LOC107432192, LOC107432277, LOC107432287, LOC107432303, LOC107432312, LOC107432334,
LOC107432337, LOC107432368, LOC107432395, LOC107432425, LOC107432438, LOC107432466, LOC107432473, LOC107432483, LOC107432500, LOC107432543, LOC107432548, LOC107432560, LOC107432570, LOC107432614, LOC107432627, LOC107432645, LOC107432681, LOC107432710, LOC107432757, LOC107432787, LOC107432794, LOC107432807, LOC107432850, LOC107432918, LOC107432961,
LOC107432994, LOC107433003, LOC107433041, LOC107433061, LOC107433064, LOC107433095, LOC107433100, LOC107433118, LOC107433122, LOC107433157, LOC107433183, LOC107433193, LOC107433210, LOC107433224, LOC107433228, LOC107433256, LOC107433273, LOC107433297, LOC107433313, LOC107433314, LOC107433318, LOC107433344, LOC107433352, LOC107433365, LOC107433384,
LOC107433390, LOC107433408, LOC107433459, LOC107433462, LOC107433474, LOC107433498, LOC107433506, LOC107433525, LOC107433534, LOC107433573, LOC107433649, LOC107433657, LOC107433679, LOC107433683, LOC107433691, LOC107433698, LOC107433701, LOC107433741, LOC107433744, LOC107433779, LOC107433782, LOC107433809, LOC107433810, LOC107433853, LOC107433881,
LOC107433884, LOC107433887, LOC107433893, LOC107433923, LOC107433931, LOC107433936, LOC107433978, LOC107434033, LOC107434047, LOC107434072, LOC107434073, LOC107434101, LOC107434110, LOC107434116, LOC107434120, LOC107434155, LOC107434277, LOC107434392, LOC107434424, LOC107434437, LOC107434442, LOC107434450, LOC107434526, LOC107434549, LOC107434561,
LOC107434614, LOC107434625, LOC107434659, LOC107434703, LOC107434745, LOC107434747, LOC107434783, LOC107434806, LOC107434821, LOC107434838, LOC107434877, LOC107434882, LOC107434912, LOC107434931, LOC107434962, LOC107434972, LOC107434996, LOC107435038, LOC107435078, LOC107435080, LOC107435126, LOC107435140, LOC107435218, LOC107435222, LOC107435272,
LOC107435274, LOC107435275, LOC107435294, LOC107435316, LOC107435320, LOC107435336, LOC107435341, LOC107435349, LOC107435357, LOC107435379, LOC107435398, LOC107435409, LOC107435411, LOC107435422, LOC107435454, LOC107435456, LOC107435459, LOC107435471, LOC107435474, LOC107435475, LOC107435498, LOC107435503, LOC107435508, LOC107435543, LOC107435574,
LOC107435601, LOC107435722, LOC107435727, LOC107435736, LOC107435775, LOC107435779, LOC107435833, LOC107435839, LOC107435844, LOC107435876, LOC107435901, LOC107435918, LOC107435931, LOC107435940, TRNAA-AGC, TRNAA-CGC, TRNAC-GCA, TRNAD-GUC, TRNAG-GCC, TRNAH-GUG, TRNAK-UUU, TRNAL-AAG, TRNAL-CAA, TRNAP-AGG, TRNAQ-UUG,
TRNAR-ACG, TRNAR-CCG, TRNAS-CGA, TRNAS-GCU, TRNAT-GGU, TRNAV-UAC
